Nucleotide excision repair - Arcanobacterium phocisimile
KEGG pathway apho03420
Organism: Arcanobacterium phocisimile (Prokaryotes > Bacteria > Actinomycetota > Arcanobacterium)
Projected from a reference pathway through KEGG orthologs, so not all of it need apply to this organism.
Class: Genetic Information Processing > Replication and repair

Genes:
  mfd (JTE88_07770): transcription-repair coupling factor [K03723; EC 5.6.2.4]
  uvrA (JTE88_04480): excinuclease ABC subunit UvrA [K03701]
  uvrB (JTE88_04525): excinuclease ABC subunit UvrB [K03702]
  uvrC (JTE88_04475): excinuclease ABC subunit UvrC [K03703]
  JTE88_02020: ATP-dependent DNA helicase UvrD2 [K03657; EC 5.6.2.4]
  JTE88_06215: UvrD-helicase domain-containing protein [K03657; EC 5.6.2.4]
  pcrA (JTE88_06530): DNA helicase PcrA [K03657; EC 5.6.2.4]
  JTE88_02165: DNA ligase (NAD(+)) LigA [K01972; EC 6.5.1.2]
